Organism: Candidatus Nitrosopumilus koreensis AR1, genome GCF_000299365.1 (Nitrososphaerota); 15 of 21 orthologous groups of one pathway present.

- RpsB, Ribosomal protein S2 (COG0052): NKOR_RS01460 (WP_014962584.1, 207 aa)
- RpsC, Ribosomal protein S3 (COG0092): NKOR_RS04385 (WP_014963159.1, 251 aa)
- RpsD, Ribosomal protein S4 or related protein (COG0522): NKOR_RS01505 (WP_014962591.1, 207 aa)
- RpsE, Ribosomal protein S5 (COG0098): NKOR_RS01985 (WP_014962688.1, 240 aa)
- RpsG, Ribosomal protein S7 (COG0049): NKOR_RS01650 (WP_026089935.1, 199 aa)
- RpsH, Ribosomal protein S8 (COG0096): NKOR_RS04340 (WP_014963150.1, 130 aa)
- RpsI, Ribosomal protein S9 (COG0103): NKOR_RS02120 (WP_014962714.1, 149 aa)
- RpsJ, Ribosomal protein S10 (COG0051): NKOR_RS05735 (WP_008299200.1, 102 aa)
- RpsK, Ribosomal protein S11 (COG0100): NKOR_RS07870 (WP_014963828.1, 167 aa)
- RpsL, Ribosomal protein S12 (COG0048): NKOR_RS01645 (WP_014962620.1, 145 aa)
- RpsM, Ribosomal protein S13 (COG0099): NKOR_RS01510 (WP_014962592.1, 190 aa)
- RpsN, Ribosomal protein S14 (COG0199): NKOR_RS04345 (WP_014963151.1, 59 aa)
- RpsO, Ribosomal protein S15P/S13E (COG0184): NKOR_RS08175 (WP_014963882.1, 149 aa)
- RpsQ, Ribosomal protein S17 (COG0186): NKOR_RS04370 (WP_014963156.1, 107 aa)
- RpsS, Ribosomal protein S19 (COG0185): NKOR_RS04395 (WP_014963161.1, 131 aa)
Not found in this genome: RpsA (COG0539), RpsF (COG0360), RpsP (COG0228), RpsR (COG0238), RpsT (COG0268), RpsU (COG0828)

Pathway or system: Ribosome 30S subunit.
